Glutathione biosynthesis in Bradyrhizobium commune

Class: Sulfur metabolism. Proteins placed by automatic annotation (unreviewed entries).

Sub-pathway: glutathione from L-cysteine and L-glutamate
Step 2 of 2: glutathione synthase (EC 6.3.2.3). Genes: gshB (IC761_00865, A0A7S9GZE3)
  gamma-L-glutamyl-L-cysteine + glycine + ATP = glutathione + ADP + phosphate + H(+) [RHEA:13557]
